# Other glycan degradation - Aricia agestis (brown argus)
KEGG pathway aage00511
Organism: Aricia agestis (brown argus) (Eukaryotes > Animals > Insects > Lepidoptera)
Derived from the reference map by orthology, which does not show that the pathway is active here.
Class: Metabolism > Glycan biosynthesis and metabolism

[Genes]
* Hexo2 (121739043): chitooligosaccharidolytic beta-N-acetylglucosaminidase [K12373; EC 3.2.1.52]
* 121737472: beta-hexosaminidase subunit beta-like isoform X1 [K12373; EC 3.2.1.52]
* 121737473: beta-hexosaminidase subunit beta-like [K12373; EC 3.2.1.52]
* Hexo1 (121738136): chitooligosaccharidolytic beta-N-acetylglucosaminidase isoform X1 [K12373; EC 3.2.1.52]
* 121732373: hexosaminidase D [K14459; EC 3.2.1.52]
* FDL (121737191): probable beta-hexosaminidase fdl [K20730; EC 3.2.1.52]
* alpha-Man-IIb (121739297): alpha-mannosidase 2 [K01191; EC 3.2.1.24]
* 121736535: lysosomal alpha-mannosidase-like isoform X1 [K12311; EC 3.2.1.24]
* 121736719: lysosomal alpha-mannosidase-like [K12311; EC 3.2.1.24]
* beta-Man (121726242): beta-mannosidase [K01192; EC 3.2.1.25]
* ENGase (121732324): cytosolic endo-beta-N-acetylglucosaminidase [K01227; EC 3.2.1.96]
* Fuca (121731944): alpha-L-fucosidase isoform X1 [K01206; EC 3.2.1.51]
* 121728602: N(4)-(Beta-N-acetylglucosaminyl)-L-asparaginase- like [K01444; EC 3.5.1.26]
* 121728378: lysosomal acid glucosylceramidase isoform X1 [K01201; EC 3.2.1.45]
* 121729028: lysosomal acid glucosylceramidase-like [K01201; EC 3.2.1.45]
* 121736532: non-lysosomal glucosylceramidase [K17108; EC 3.2.1.45]
